# RNA processing > messenger ribonucleoparticle (mRNP) export > mRNP remodeling > ATP-dependent helicase (DBP5/LOS4)

Organism: Physcomitrium patens
Source: MapMan bin assignment (PLAZA 5.0)

Genes assigned to this bin (2):
- LOC112279040 (DEAD-box ATP-dependent RNA helicase 38)
- LOC112285012 (DEAD-box ATP-dependent RNA helicase 38)

Identifier: 16.10.3.1
Parent bin: RNA processing > messenger ribonucleoparticle (mRNP) export > mRNP remodeling
